A KEGG organism pathway
Organism: Pediococcus acidilactici (Prokaryotes > Bacteria > Bacilli > Pediococcus)
Genes are placed on KEGG's reference pathway by orthology. The organism may not use every step.

Genes
* A4V11_04885: preprotein translocase subunit SecE [K03073]
* A4V11_09105: preprotein translocase subunit SecG [K03075]
* A4V11_03775: preprotein translocase subunit SecY [K03076]
* A4V11_04445: preprotein translocase subunit SecY [K03076]
* A4V11_00335: hypothetical protein [K03210]
* A4V11_03275: preprotein translocase subunit YajC [K03210]
* A4V11_00835: OxaA precursor [K03217]
* A4V11_06875: hypothetical protein [K03217]
* A4V11_08930: preprotein translocase subunit SecA [K03070; EC 7.4.2.8]
* A4V11_03780: accessory Sec system translocase SecA2 [K03070; EC 7.4.2.8]
* A4V11_01145: signal recognition particle-docking protein FtsY [K03110]
* A4V11_01155: signal recognition particle protein [K03106; EC 3.6.5.4]

Name of this pathway: Bacterial secretion system - Pediococcus acidilactici
KEGG pathway paci03070
Class: Environmental Information Processing > Membrane transport
